CTP biosynthesis via de novo pathway in Neopipo cinnamomea

Class: Pyrimidine metabolism. Proteins placed by automatic annotation (unreviewed entries).

Sub-pathway: CTP from UDP
Step 2 of 2: CTP synthase (glutamine hydrolyzing) (EC 6.3.4.2). Genes: Ctps1 (NEOCIN_R05516, A0A7K4R878)
  UTP + L-glutamine + ATP + H2O = CTP + L-glutamate + ADP + phosphate + 2 H(+) [RHEA:26426]
